N(7)-methylguanine-tRNA biosynthesis in Ascoidea rubescens DSM 1968

Class: tRNA modification. Proteins placed by automatic annotation (unreviewed entries).

Other members. Genes: ASCRUDRAFT_62224 (A0A1D2VAM2)
